Glutamine biosynthesis in Kutzneria albida DSM 43870

Genome GCF_000525635.1 (Actinomycetota); 6 of 6 orthologous groups present.

- GdhA, Glutamate dehydrogenase (COG0334; EC 1.4.1.2;EC 1.4.1.4): KALB_RS14065 (WP_025356353.1, 372 aa)
- GlnA, Glutamine synthetase (COG0174; EC 6.3.1.2): KALB_RS05335 (WP_025354696.1, 447 aa), KALB_RS05400 (WP_025354706.1, 474 aa), KALB_RS07000 (WP_025355010.1, 454 aa), KALB_RS07660 (WP_025355138.1, 484 aa), KALB_RS10270 (WP_025355633.1, 434 aa)
- GltB1, Glutamate synthase domain 1 (COG0067; EC 1.4.1.13): KALB_RS25150 (WP_025358475.1, 1503 aa), KALB_RS34520 (WP_025360238.1, 1523 aa)
- GltB2, Glutamate synthase domain 2 (COG0069; EC 1.4.1.13): KALB_RS25150 (WP_025358475.1, 1503 aa), KALB_RS34520 (WP_025360238.1, 1523 aa)
- GltB3, Glutamate synthase domain 3 (COG0070; EC 1.4.1.13): KALB_RS25150 (WP_025358475.1, 1503 aa), KALB_RS34520 (WP_025360238.1, 1523 aa)
- GltD, NADPH-dependent glutamate synthase small chain (COG0493; EC 1.4.1.13): KALB_RS15930 (WP_025356707.1, 446 aa), KALB_RS25155 (WP_025358476.1, 479 aa), KALB_RS28840 (WP_025359158.1, 551 aa), KALB_RS34515 (WP_025360237.1, 502 aa)
